# Phenylalanine metabolism - Vagococcus carniphilus
KEGG pathway vcp00360
Organism: Vagococcus carniphilus (Prokaryotes > Bacteria > Bacilli > Vagococcus)
The steps and any description are KEGG's general ones. This genome's genes are matched to them by orthology.
Only part of this genome's gene assignments is listed here.
Class: Metabolism > Amino acid metabolism

Reactions:
* (3S)-3-Hydroxyadipyl-CoA => 3-Oxoadipyl-CoA. (3S)-3-Hydroxyadipyl-CoA + NAD+ <=> 3-Oxoadipyl-CoA + NADH + H+ (R06941, EC 1.1.1.157). Catalysed by 3-hydroxybutyryl-CoA dehydrogenase: H9L18_02345.
* 2-Phenylacetamide => Phenylacetic acid. 2-Phenylacetamide + H2O <=> Phenylacetic acid + Ammonia (R02540, EC 3.5.1.4). Catalysed by amidase: H9L18_07105, H9L18_12135.
